Organism: Candidatus Endomicrobiellum trichonymphae. Proteins placed by automatic annotation (unreviewed entries).

Sub-pathway: FMN from riboflavin (ATP route)
Step 1 of 1: riboflavin kinase (EC 2.7.1.26); FAD synthase (EC 2.7.7.2). Genes: TGRD_237 (B1GZP0), ATZ36_16800 (A0A1E5IJQ8), ATZ36_03085 (A0A1E5IKL1)
  riboflavin + ATP = FMN + ADP + H(+) [RHEA:14357]
  FMN + ATP + H(+) = FAD + diphosphate [RHEA:17237]

Pathway: FMN biosynthesis (cofactor biosynthesis) in Candidatus Endomicrobiellum trichonymphae.
